Sec pathway in Paenacidovorax monticola KACC 19171

Genome GCF_014489595.1 (Betaproteobacteria); 7 of 9 orthologous groups present.

- SecA, Preprotein translocase subunit SecA (COG0653): H9L24_RS19920 (WP_187736089.1, 918 aa)
- SecB, Preprotein translocase subunit SecB (COG1952): H9L24_RS11045 (WP_187734715.1, 153 aa)
- SecE, Preprotein translocase subunit SecE (COG0690): H9L24_RS13900 (WP_187735169.1, 127 aa)
- SecG, Protein translocase subunit SecG (COG1314): H9L24_RS09135 (WP_187737874.1, 125 aa)
- SecY, Preprotein translocase subunit SecY (COG0201): H9L24_RS12710 (WP_187734972.1, 439 aa)
- Srp, Signal recognition particle GTPase Srp/Ffh (COG0541): H9L24_RS11810 (WP_187734823.1, 458 aa)
- YidC, Membrane protein insertase Oxa1/YidC/SpoIIIJ (COG0706): H9L24_RS15845 (WP_187735464.1, 567 aa)
Not found in this genome: FtsY (COG0552), Oxa1 (COG1422)
